One subsystem of iIN800 (YeastsModels), a genome-scale metabolic model of Saccharomyces cerevisiae S288C: 15 reactions and 15 genes.

- beta-D-mannosyldiacetylchitobiosyldiphosphodolichol_C37H66N2O22P2 + 2 GDP-mannose_C16H25N5O16P2 -> alpha-D-mannosyl-beta-D-mannosyl-diacetylchitobiosyldiphosphodolichol_C53H92N2O27P2 + 2 GDP_C10H15N5O11P2 in the cytosol. Glycolipid 2-alpha-mannosyltransferase (EC 2.4.1.131), encoded by KRE2 [YDR483W].
- beta-D-mannosyldiacetylchitobiosyldiphosphodolichol_C37H66N2O22P2 + 2 GDP-mannose_C16H25N5O16P2 -> alpha-D-mannosyl-beta-D-mannosyl-diacetylchitobiosyldiphosphodolichol_C53H92N2O27P2 + 2 GDP_C10H15N5O11P2 in the cytosol. Alpha-1,2 mannosyltransferase KTR1 (EC 2.4.1.131), encoded by KTR1 [YOR099W].
- beta-D-mannosyldiacetylchitobiosyldiphosphodolichol_C37H66N2O22P2 + 2 GDP-mannose_C16H25N5O16P2 -> alpha-D-mannosyl-beta-D-mannosyl-diacetylchitobiosyldiphosphodolichol_C53H92N2O27P2 + 2 GDP_C10H15N5O11P2 in the cytosol. Probable mannosyltransferase KTR2 (EC 2.4.1.131), encoded by KTR2 [YKR061W].
- beta-D-mannosyldiacetylchitobiosyldiphosphodolichol_C37H66N2O22P2 + 2 GDP-mannose_C16H25N5O16P2 -> alpha-D-mannosyl-beta-D-mannosyl-diacetylchitobiosyldiphosphodolichol_C53H92N2O27P2 + 2 GDP_C10H15N5O11P2 in the cytosol. Probable mannosyltransferase KTR3 (EC 2.4.1.131), encoded by KTR3 [YBR205W].
- beta-D-mannosyldiacetylchitobiosyldiphosphodolichol_C37H66N2O22P2 + 2 GDP-mannose_C16H25N5O16P2 -> alpha-D-mannosyl-beta-D-mannosyl-diacetylchitobiosyldiphosphodolichol_C53H92N2O27P2 + 2 GDP_C10H15N5O11P2 in the cytosol. Probable mannosyltransferase KTR4 (EC 2.4.1.131), encoded by KTR4 [YBR199W].
- beta-D-mannosyldiacetylchitobiosyldiphosphodolichol_C37H66N2O22P2 + 2 GDP-mannose_C16H25N5O16P2 -> alpha-D-mannosyl-beta-D-mannosyl-diacetylchitobiosyldiphosphodolichol_C53H92N2O27P2 + 2 GDP_C10H15N5O11P2 in the cytosol. Mannosyltransferase KTR6 (EC 2.4.1.131), encoded by KTR6 [YPL053C].
- CTP_C9H16N3O14P3 + dolichol_C15H28O -> CDP_C9H15N3O11P2 + dolichyl phosphate_C20H37O4P(C5H8)n in the cytosol. Dolichol kinase (EC 2.7.1.108), encoded by SEC59 [YMR013C].
- dolichyl phosphate_C20H37O4P(C5H8)n + GDP-mannose_C16H25N5O16P2 -> dolichyl phosphate D-mannose_C31H55O9P + GDP_C10H15N5O11P2 in the cytosol. Dolichol-phosphate mannosyltransferase (EC 2.4.1.83), encoded by DPM1 [YPR183W].
- dolichyl phosphate D-mannose_C31H55O9P -> dolichyl phosphate_C20H37O4P(C5H8)n + mannan_C6H10O5 in the cytosol. Dolichyl-phosphate-mannose--protein mannosyltransferase 1 (EC 2.4.1.109), encoded by PMT1 [YDL095W].
- dolichyl phosphate D-mannose_C31H55O9P -> dolichyl phosphate_C20H37O4P(C5H8)n + mannan_C6H10O5 in the cytosol. Dolichyl-phosphate-mannose--protein mannosyltransferase 2 (EC 2.4.1.109), encoded by PMT2 [YAL023C].
- dolichyl phosphate D-mannose_C31H55O9P -> dolichyl phosphate_C20H37O4P(C5H8)n + mannan_C6H10O5 in the cytosol. Dolichyl-phosphate-mannose--protein mannosyltransferase 3 (EC 2.4.1.109), encoded by PMT3 [YOR321W].
- dolichyl phosphate D-mannose_C31H55O9P -> dolichyl phosphate_C20H37O4P(C5H8)n + mannan_C6H10O5 in the cytosol. Dolichyl-phosphate-mannose--protein mannosyltransferase 4 (EC 2.4.1.109), encoded by PMT4 [YJR143C].
- dolichyl phosphate D-mannose_C31H55O9P -> dolichyl phosphate_C20H37O4P(C5H8)n + mannan_C6H10O5 in the cytosol. Dolichyl-phosphate-mannose--protein mannosyltransferase 5 (EC 2.4.1.109), encoded by PMT5 [YDL093W].
- dolichyl phosphate D-mannose_C31H55O9P -> dolichyl phosphate_C20H37O4P(C5H8)n + mannan_C6H10O5 in the cytosol. Dolichyl-phosphate-mannose--protein mannosyltransferase 6 (EC 2.4.1.109), encoded by PMT6 [YGR199W].
- beta-D-mannosyldiacetylchitobiosyldiphosphodolichol_C37H66N2O22P2 + 2 GDP-mannose_C16H25N5O16P2 -> alpha-D-mannosyl-beta-D-mannosyl-diacetylchitobiosyldiphosphodolichol_C53H92N2O27P2 + 2 GDP_C10H15N5O11P2 in the cytosol. Probable mannosyltransferase YUR1 (EC 2.4.1.131), encoded by YUR1 [YJL139C].

Genes: DPM1, KRE2, KTR1, KTR2, KTR3, KTR4, KTR6, PMT1, PMT2, PMT3, PMT4, PMT5, PMT6, SEC59, YUR1

Subsystem: Glycoprotein metabolism